NAD(+) biosynthesis in Manihot esculenta

Class: Cofactor biosynthesis. Proteins placed by automatic annotation (unreviewed entries).

Sub-pathway: iminoaspartate from L-aspartate (oxidase route)
Step 1 of 1: L-aspartate oxidase (EC 1.4.3.16). Genes: MANES_17G120500v8 (A0A251IX88)
  L-aspartate + O2 = iminosuccinate + H2O2 [RHEA:25876]

Sub-pathway: nicotinate D-ribonucleotide from nicotinate
Step 1 of 1: nicotinate phosphoribosyltransferase (EC 6.3.4.21). Genes: MANES_12G104000v8 (A0A2C9UVI0)
  5-phospho-alpha-D-ribose 1-diphosphate + nicotinate + ATP + H2O = nicotinate beta-D-ribonucleotide + ADP + phosphate + diphosphate [RHEA:36163]

Sub-pathway: quinolinate from iminoaspartate
Step 1 of 1: quinolinate synthase (EC 2.5.1.72). Genes: MANES_06G111600v8 (A0A2C9VPZ6)
  iminosuccinate + dihydroxyacetone phosphate = quinolinate + phosphate + 2 H2O + H(+) [RHEA:25888]

Sub-pathway: nicotinate D-ribonucleotide from quinolinate
Step 1 of 1: nicotinate-nucleotide diphosphorylase (carboxylating) (EC 2.4.2.19). Genes: MANES_17G006600v8 (A0A251ITV3)
  nicotinate beta-D-ribonucleotide + CO2 + diphosphate = quinolinate + 5-phospho-alpha-D-ribose 1-diphosphate + 2 H(+) [RHEA:12733]

Sub-pathway: deamido-NAD(+) from nicotinate D-ribonucleotide
Step 1 of 1: nicotinate-nucleotide adenylyltransferase (EC 2.7.7.18); nicotinamide-nucleotide adenylyltransferase (EC 2.7.7.1). Genes: MANES_03G141600v8 (A0A2C9W7E7)
  nicotinate beta-D-ribonucleotide + ATP + H(+) = deamido-NAD(+) + diphosphate [RHEA:22860]
  beta-nicotinamide D-ribonucleotide + ATP + H(+) = diphosphate + NAD(+) [RHEA:21360]

Sub-pathway: NAD(+) from deamido-NAD(+) (L-Gln route)
Step 1 of 1: NAD(+) synthase (glutamine-hydrolyzing) (EC 6.3.5.1). Genes: MANES_02G005800v8 (A0A251LDH0), MANES_02G005900v8 (A0A2C9W9N8)
  deamido-NAD(+) + L-glutamine + ATP + H2O = L-glutamate + AMP + diphosphate + NAD(+) + H(+) [RHEA:24384]
